Peptidoglycan biosynthesis in Proteiniclasticum ruminis

Class: Cell wall biogenesis. Proteins placed by automatic annotation (unreviewed entries).

Member: D-alanine--D-alanine ligase (EC 6.3.2.4). Genes: ddl (SAMN04488695_101893, A0A1I4Z1D8)
  2 D-alanine + ATP = D-alanyl-D-alanine + ADP + phosphate + H(+) [RHEA:11224]
Member: UDP-N-acetylmuramate dehydrogenase (EC 1.3.1.98). Genes: murB (SAMN04488695_11037, A0A1I5DP90)
  UDP-N-acetyl-alpha-D-muramate + NADP(+) = UDP-N-acetyl-3-O-(1-carboxyvinyl)-alpha-D-glucosamine + NADPH + H(+) [RHEA:12248]
Member: glutamate racemase (EC 5.1.1.3). Genes: murI (SAMN04488695_10348, A0A1I5AIY6)
  L-glutamate = D-glutamate [RHEA:12813]
Member: UDP-N-acetylmuramoyl-L-alanine--D-glutamate ligase (EC 6.3.2.9). Genes: murD (SAMN04488695_103219, A0A1I5AWG5)
  UDP-N-acetyl-alpha-D-muramoyl-L-alanine + D-glutamate + ATP = UDP-N-acetyl-alpha-D-muramoyl-L-alanyl-D-glutamate + ADP + phosphate + H(+) [RHEA:16429]
Member: UDP-N-acetylglucosamine 1-carboxyvinyltransferase (EC 2.5.1.7). Genes: murA (SAMN04488695_1259, A0A1I5F182)
  phosphoenolpyruvate + UDP-N-acetyl-alpha-D-glucosamine = UDP-N-acetyl-3-O-(1-carboxyvinyl)-alpha-D-glucosamine + phosphate [RHEA:18681]
Member: UDP-N-acetylmuramate--L-alanine ligase (EC 6.3.2.8). Genes: murC (SAMN04488695_103127, A0A1I5APD7)
  UDP-N-acetyl-alpha-D-muramate + L-alanine + ATP = UDP-N-acetyl-alpha-D-muramoyl-L-alanine + ADP + phosphate + H(+) [RHEA:23372]
Member: peptidoglycan glycosyltransferase (EC 2.4.99.28). Genes: SAMN04488695_101660 (A0A1I4YL17)
  [GlcNAc-(1->4)-Mur2Ac(oyl-L-Ala-gamma-D-Glu-L-Lys-D-Ala-D-Ala)](n)-di-trans,octa-cis-undecaprenyl diphosphate + beta-D-GlcNAc-(1->4)-Mur2Ac(oyl-L-Ala-gamma-D-Glu-L-Lys-D-Ala-D-Ala)-di-trans,octa-cis-undecaprenyl diphosphate = [GlcNAc-(1->4)-Mur2Ac(oyl-L-Ala-gamma-D-Glu-L-Lys-D-Ala-D-Ala)](n+1)-di-trans,octa-cis-undecaprenyl diphosphate + di-trans,octa-cis-undecaprenyl diphosphate + H(+) [RHEA:23708]
Member: UDP-N-acetylmuramoyl-tripeptide--D-alanyl-D-alanine ligase (EC 6.3.2.10). Genes: murF (SAMN04488695_101619, A0A1I4YJZ1)
  D-alanyl-D-alanine + UDP-N-acetyl-alpha-D-muramoyl-L-alanyl-gamma-D-glutamyl-meso-2,6-diaminopimelate + ATP = UDP-N-acetyl-alpha-D-muramoyl-L-alanyl-gamma-D-glutamyl-meso-2,6-diaminopimeloyl-D-alanyl-D-alanine + ADP + phosphate + H(+) [RHEA:28374]
Member: phospho-N-acetylmuramoyl-pentapeptide-transferase (EC 2.7.8.13). Genes: mraY (SAMN04488695_101618, A0A1I4YJW0)
  UDP-N-acetyl-alpha-D-muramoyl-L-alanyl-gamma-D-glutamyl-meso-2,6-diaminopimeloyl-D-alanyl-D-alanine + di-trans,octa-cis-undecaprenyl phosphate = di-trans,octa-cis-undecaprenyl diphospho-N-acetyl-alpha-D-muramoyl-L-alanyl-D-glutamyl-meso-2,6-diaminopimeloyl-D-alanyl-D-alanine + UMP [RHEA:28386]
Member: undecaprenyldiphospho-muramoylpentapeptide beta-N-acetylglucosaminyltransferase (EC 2.4.1.227). Genes: murG (SAMN04488695_101160, A0A1I4XSW8)
  di-trans,octa-cis-undecaprenyl diphospho-N-acetyl-alpha-D-muramoyl-L-alanyl-D-glutamyl-meso-2,6-diaminopimeloyl-D-alanyl-D-alanine + UDP-N-acetyl-alpha-D-glucosamine = di-trans,octa-cis-undecaprenyl diphospho-[N-acetyl-alpha-D-glucosaminyl-(1->4)]-N-acetyl-alpha-D-muramoyl-L-alanyl-D-glutamyl-meso-2,6-diaminopimeloyl-D-alanyl-D-alanine + UDP + H(+) [RHEA:31227]
Other members. Genes: SAMN04488695_101241 (A0A1I4XWS6), murJ (SAMN04488695_102334, A0A1I5A572)
